Target: RAB22A
Organism: Homo sapiens
Evidence: text mining, prediction, high-throughput screens or automatic expansion of pathway diagrams; not curated as such by hand
Identifier: Q9UL26
Protein name: Ras-related protein Rab-22A

Text-mined or predicted regulation:
1. Transcription factors without a cited paper, each regulates transcription of RAB22A: CEBPA, E2F1, ESR1, ETS1, FOXA1, GATA2, GATA3, HNF4A, STAT1 [PAZAR, DoRothEA confidence D]